1307414.3 (emmamglass/ProbioticsAndWomensHealth): Glycerophospholipid metabolism
Organism: Vibrio injensis
15 reactions and 20 genes.
The model file names no subsystems; reactions are grouped by the subsystem or pathway that their identifiers have in BiGG, VMH, KEGG or MetaCyc, so a group may be only a fragment of its pathway.
The model names genes by KEGG entries, such as vfu:vfu_A01074. These are probably homologs, not this organism's own genes.

1. CTP:phosphatidate cytidyltransferase, EC 2.7.7.41
   1,2-diacyl-sn-glycerol 3-phosphate + CTP <-> CDP-diacylglycerol + PPi  (cytosol)
   Genes: vfu:vfu_A01074

2. CDPdiacylglycerol:sn-glycerol-3-phosphate 3-phosphatidyltransferase, EC 2.7.8.5
   Glycerol-3-phosphate + CDP-diacylglycerol <-> Phosphatidylglycerophosphate + CMP + H+  (cytosol)
   Genes: vag:N646_1026 or vfi:VF_A0094

3. Phosphatidylglycerophosphate phosphohydrolase, EC 3.1.3.27
   H2O + Phosphatidylglycerophosphate <-> Phosphate + Phosphatidylglycerol  (cytosol)
   Genes: vfu:vfu_A01065 or vfu:vfu_B01037

4. cardiolipin synthase, EC 2.7.8.-
   2 Phosphatidylglycerol <-> Glycerol + Cardiolipin  (cytosol)
   Genes: vfl:AL536_12380 or cex:CSE_09400 or caba:SBC2_45820 or xph:XppCFBP6546_13635

5. Phsophatidyl-L-serine carboxy-lyase, EC 4.1.1.65
   ps_BS + H+ <-> Phosphatidylethanolamine + CO2  (cytosol)
   Genes: lbl:LBL_1850 or lst:LSS_02669 or vfl:AL536_19175

6. L-2-Lysophosphatidylethanolamine aldehydohydrolase, EC 3.1.1.5
   L-1-Lysophosphatidylethanolamine + H2O <-> Glycerophosphoethanolamine + Carboxylic acid + H+  (cytosol)
   Genes: dal:Dalk_2094

7. 1-Acyl-sn-glycero-3-phosphoethanolamine aldehydohydrolase, EC 3.1.1.5
   L-2-Lysophosphatidylethanolamine + H2O <-> Carboxylic acid + H+ + Glycerophosphoethanolamine  (cytosol)
   Genes: dal:Dalk_2094

8. 2-Lysophosphatidylcholine Acylhydrolase, EC 3.1.1.5
   2-Lysolecithin + H2O <-> Carboxylic acid + H+ + Glycerophosphocholine  (cytosol)
   Genes: dal:Dalk_2094

9. 2-Acyl-sn-glycero-3-phosphocholine acylhydrolase, EC 3.1.1.5
   3-Lysolecithin + H2O <-> Glycerophosphocholine + H+ + Fatty acid  (cytosol)
   Genes: dal:Dalk_2094

10. Sn-Glycero-3-Phosphocholine Glycerophosphohydrolase, EC 3.1.4.2, 3.1.4.46
   H2O + Glycerophosphocholine -> Choline + H+ + Glycerol-3-phosphate  (cytosol)
   Genes: gho:AL542_18145 or sks:FCN78_00655

11. 1.1.1.8-RXN, EC 1.1.1.94
   NAD + Glycerol-3-phosphate <-> NADH + H+ + Glycerone-phosphate  (cytosol)
   Genes: vfl:AL536_21745

12. Glycerol-3-Phosphate Dehydrogenase (Nad(P)+)-(Nadp), EC 1.1.1.94
   NADP + Glycerol-3-phosphate <-> NADPH + H+ + Glycerone-phosphate  (cytosol)
   Genes: vfl:AL536_21745

13. RXN-6841, EC 1.1.5.3, 1.1.99.5
   FAD + Glycerol-3-phosphate <-> Glycerone-phosphate + FADH2  (cytosol)
   Genes: vqi:CCZ37_15095 or vfl:AL536_04350 or vmi:AL543_03340 or van:VAA_01535

14. CTP:sn-glycerol-3-phosphate cytidylyltransferase, EC 2.7.7.39
   CTP + Glycerol-3-phosphate <-> CDPglycerol + PPi  (cytosol)

15. Glycerophosphodiester phosphodiesterase (Glycerophosphoethanolamine), EC 3.1.4.2, 3.1.4.46
   H2O + Glycerophosphoethanolamine -> Aminoethanol + H+ + Glycerol-3-phosphate  (cytosol)
   Genes: gho:AL542_18145 or sks:FCN78_00655